RNA biosynthesis > transcriptional regulation > Homeobox  transcription factor superfamily > transcription factor (zf-HD)
Lactuca sativa, MapMan bin assignment (PLAZA 5.0)

Identifier: 15.5.3.12
Parent bin: RNA biosynthesis > transcriptional regulation > Homeobox  transcription factor superfamily

Genes assigned to this bin (19):
Lsat_1_v5_gn_8_52401, Lsat_1_v5_gn_3_52520, Lsat_1_v5_gn_3_76721, Lsat_1_v5_gn_4_118420, Lsat_1_v5_gn_3_100380, Lsat_1_v5_gn_6_105160, Lsat_1_v5_gn_9_74161, Lsat_1_v5_gn_9_83421, Lsat_1_v5_gn_9_124981, Lsat_1_v5_gn_1_12721, Lsat_1_v5_gn_5_27621, Lsat_1_v5_gn_4_152340, Lsat_1_v5_gn_2_87520, Lsat_1_v5_gn_3_101681, Lsat_1_v5_gn_4_178260, Lsat_1_v5_gn_4_107981, Lsat_1_v5_gn_8_110541, Lsat_1_v5_gn_2_89240, Lsat_1_v5_gn_2_88261
